# Fatty acid biosynthesis - Luteimonas sp. JM171
KEGG pathway luj00061
Organism: Luteimonas sp. JM171 (Prokaryotes > Bacteria > other Gammaproteobacteria > Luteimonas)
Derived from the reference map by orthology, which does not show that the pathway is active here.
Only part of this genome's gene assignments is listed here.
Class: Metabolism > Lipid metabolism

Fatty acid biosynthesis, elongation (module M00083, complete in this genome):
1. Acetyl-[acyl-carrier protein] + Malonyl-[acyl-carrier protein] => Acetoacetyl-[acp]. Acetyl-[acyl-carrier protein] + Malonyl-[acyl-carrier protein] <=> Acetoacetyl-[acp] + CO2 + Acyl-carrier protein (R04355, EC 2.3.1.41). Catalysed by 3-oxoacyl-[acyl-carrier-protein] synthase I: BGP89_06060.
2. Acetoacetyl-[acp] <=> (3R)-3-Hydroxybutanoyl-[acyl-carrier protein]. (3R)-3-Hydroxybutanoyl-[acyl-carrier protein] + NADP+ <=> Acetoacetyl-[acp] + NADPH + H+ (R04533, EC 1.1.1.100). Catalysed by 3-oxoacyl-[acyl-carrier protein] reductase: BGP89_06025.
3. (3R)-3-Hydroxybutanoyl-[acyl-carrier protein] <=> But-2-enoyl-[acyl-carrier protein]. (3R)-3-Hydroxybutanoyl-[acyl-carrier protein] <=> But-2-enoyl-[acyl-carrier protein] + H2O (R04428, EC 4.2.1.59). Catalysed by 3-hydroxyacyl-[acyl-carrier protein] dehydratase / trans-2-decenoyl-[acyl-carrier protein] isomerase: BGP89_01575.
4. But-2-enoyl-[acyl-carrier protein] <=> Butyryl-[acp]. Reaction R04429 or R04430.
5. Butyryl-[acp] + Malonyl-[acyl-carrier protein] => 3-Oxohexanoyl-[acp]. Butyryl-[acp] + Malonyl-[acyl-carrier protein] <=> 3-Oxohexanoyl-[acp] + CO2 + Acyl-carrier protein (R04952, EC 2.3.1.41). Catalysed by 3-oxoacyl-[acyl-carrier-protein] synthase I: BGP89_06060.
6. 3-Oxohexanoyl-[acp] <=> (3R)-3-Hydroxyhexanoyl-[acyl-carrier protein]. (3R)-3-Hydroxyhexanoyl-[acyl-carrier protein] + NADP+ <=> 3-Oxohexanoyl-[acp] + NADPH + H+ (R04953, EC 1.1.1.100). Catalysed by 3-oxoacyl-[acyl-carrier protein] reductase: BGP89_06025.
7. (3R)-3-Hydroxyhexanoyl-[acyl-carrier protein] <=> trans-Hex-2-enoyl-[acp]. (3R)-3-Hydroxyhexanoyl-[acyl-carrier protein] <=> trans-Hex-2-enoyl-[acp] + H2O (R04954, EC 4.2.1.59). Catalysed by 3-hydroxyacyl-[acyl-carrier protein] dehydratase / trans-2-decenoyl-[acyl-carrier protein] isomerase: BGP89_01575.
8. trans-Hex-2-enoyl-[acp] <=> Hexanoyl-[acp]. Reaction R04955 or R04956.
9. Hexanoyl-[acp] + Malonyl-[acyl-carrier protein] => 3-Oxooctanoyl-[acp]. Hexanoyl-[acp] + Malonyl-[acyl-carrier protein] <=> 3-Oxooctanoyl-[acp] + CO2 + Acyl-carrier protein (R04957, EC 2.3.1.41). Catalysed by 3-oxoacyl-[acyl-carrier-protein] synthase I: BGP89_06060.
10. 3-Oxooctanoyl-[acp] <=> (3R)-3-Hydroxyoctanoyl-[acyl-carrier protein]. (3R)-3-Hydroxyoctanoyl-[acyl-carrier protein] + NADP+ <=> 3-Oxooctanoyl-[acp] + NADPH + H+ (R04536, EC 1.1.1.100). Catalysed by 3-oxoacyl-[acyl-carrier protein] reductase: BGP89_06025.
11. (3R)-3-Hydroxyoctanoyl-[acyl-carrier protein] <=> trans-Oct-2-enoyl-[acp]. (3R)-3-Hydroxyoctanoyl-[acyl-carrier protein] <=> trans-Oct-2-enoyl-[acp] + H2O (R04537, EC 4.2.1.59). Catalysed by 3-hydroxyacyl-[acyl-carrier protein] dehydratase / trans-2-decenoyl-[acyl-carrier protein] isomerase: BGP89_01575.
12. trans-Oct-2-enoyl-[acp] <=> Octanoyl-[acp]. Reaction R04958 or R04959.
13. Octanoyl-[acp] + Malonyl-[acyl-carrier protein] => 3-Oxodecanoyl-[acp]. Octanoyl-[acp] + Malonyl-[acyl-carrier protein] <=> 3-Oxodecanoyl-[acp] + CO2 + Acyl-carrier protein (R04960, EC 2.3.1.41). Catalysed by 3-oxoacyl-[acyl-carrier-protein] synthase I: BGP89_06060.
14. 3-Oxodecanoyl-[acp] <=> (3R)-3-Hydroxydecanoyl-[acyl-carrier protein]. (3R)-3-Hydroxydecanoyl-[acyl-carrier protein] + NADP+ <=> 3-Oxodecanoyl-[acp] + NADPH (R04534, EC 1.1.1.100). Catalysed by 3-oxoacyl-[acyl-carrier protein] reductase: BGP89_06025.
15. (3R)-3-Hydroxydecanoyl-[acyl-carrier protein] <=> trans-Dec-2-enoyl-[acp]. (3R)-3-Hydroxydecanoyl-[acyl-carrier protein] <=> trans-Dec-2-enoyl-[acp] + H2O (R04535, EC 4.2.1.59). Catalysed by 3-hydroxyacyl-[acyl-carrier protein] dehydratase / trans-2-decenoyl-[acyl-carrier protein] isomerase: BGP89_01575.
16. trans-Dec-2-enoyl-[acp] <=> Decanoyl-[acp]. Reaction R04961 or R04962.
17. Decanoyl-[acp] + Malonyl-[acyl-carrier protein] => 3-Oxododecanoyl-[acp]. Decanoyl-[acp] + Malonyl-[acyl-carrier protein] <=> 3-Oxododecanoyl-[acp] + CO2 + Acyl-carrier protein (R04963, EC 2.3.1.41). Catalysed by 3-oxoacyl-[acyl-carrier-protein] synthase I: BGP89_06060.
18. 3-Oxododecanoyl-[acp] <=> (3R)-3-Hydroxydodecanoyl-[acyl-carrier protein]. (3R)-3-Hydroxydodecanoyl-[acyl-carrier protein] + NADP+ <=> 3-Oxododecanoyl-[acp] + NADPH + H+ (R04964, EC 1.1.1.100). Catalysed by 3-oxoacyl-[acyl-carrier protein] reductase: BGP89_06025.
19. (3R)-3-Hydroxydodecanoyl-[acyl-carrier protein] <=> trans-Dodec-2-enoyl-[acp]. (3R)-3-Hydroxydodecanoyl-[acyl-carrier protein] <=> trans-Dodec-2-enoyl-[acp] + H2O (R04965, EC 4.2.1.59). Catalysed by 3-hydroxyacyl-[acyl-carrier protein] dehydratase / trans-2-decenoyl-[acyl-carrier protein] isomerase: BGP89_01575.
20. trans-Dodec-2-enoyl-[acp] <=> Dodecanoyl-[acyl-carrier protein]. Reaction R04724 or R04725.
21. Dodecanoyl-[acyl-carrier protein] + Malonyl-[acyl-carrier protein] => 3-Oxotetradecanoyl-[acp]. Dodecanoyl-[acyl-carrier protein] + Malonyl-[acyl-carrier protein] <=> 3-Oxotetradecanoyl-[acp] + CO2 + Acyl-carrier protein (R04726, EC 2.3.1.41). Catalysed by 3-oxoacyl-[acyl-carrier-protein] synthase I: BGP89_06060.
22. 3-Oxotetradecanoyl-[acp] <=> (3R)-3-Hydroxytetradecanoyl-[acyl-carrier protein]. (3R)-3-Hydroxytetradecanoyl-[acyl-carrier protein] + NADP+ <=> 3-Oxotetradecanoyl-[acp] + NADPH + H+ (R04566, EC 1.1.1.100). Catalysed by 3-oxoacyl-[acyl-carrier protein] reductase: BGP89_06025.
23. (3R)-3-Hydroxytetradecanoyl-[acyl-carrier protein] <=> trans-Tetradec-2-enoyl-[acp]. (3R)-3-Hydroxytetradecanoyl-[acyl-carrier protein] <=> trans-Tetradec-2-enoyl-[acp] + H2O (R04568, EC 4.2.1.59). Catalysed by 3-hydroxyacyl-[acyl-carrier protein] dehydratase / trans-2-decenoyl-[acyl-carrier protein] isomerase: BGP89_01575.
24. trans-Tetradec-2-enoyl-[acp] <=> Tetradecanoyl-[acp]. Reaction R04966 or R04967.
25. Tetradecanoyl-[acp] + Malonyl-[acyl-carrier protein] => 3-Oxohexadecanoyl-[acp]. Tetradecanoyl-[acp] + Malonyl-[acyl-carrier protein] <=> 3-Oxohexadecanoyl-[acp] + CO2 + Acyl-carrier protein (R04968, EC 2.3.1.41). Catalysed by 3-oxoacyl-[acyl-carrier-protein] synthase I: BGP89_06060.
26. 3-Oxohexadecanoyl-[acp] <=> (3R)-3-Hydroxypalmitoyl-[acyl-carrier protein]. (3R)-3-Hydroxypalmitoyl-[acyl-carrier protein] + NADP+ <=> 3-Oxohexadecanoyl-[acp] + NADPH + H+ (R04543, EC 1.1.1.100). Catalysed by 3-oxoacyl-[acyl-carrier protein] reductase: BGP89_06025.
27. (3R)-3-Hydroxypalmitoyl-[acyl-carrier protein] <=> trans-Hexadec-2-enoyl-[acp]. (3R)-3-Hydroxypalmitoyl-[acyl-carrier protein] <=> trans-Hexadec-2-enoyl-[acp] + H2O (R04544, EC 4.2.1.59). Catalysed by 3-hydroxyacyl-[acyl-carrier protein] dehydratase / trans-2-decenoyl-[acyl-carrier protein] isomerase: BGP89_01575.
28. trans-Hexadec-2-enoyl-[acp] <=> Hexadecanoyl-[acp]. Reaction R04969 or R04970.

Further reactions:
Acetyl-CoA <=> Malonyl-CoA. ATP + Acetyl-CoA + HCO3- <=> ADP + Orthophosphate + Malonyl-CoA (R00742, EC 6.4.1.2). Catalysed by acetyl-CoA carboxylase carboxyl transferase subunit beta: BGP89_11110.
Acyl-[acyl-carrier protein] + Malonyl-[acyl-carrier protein] => 3-Oxoacyl-[acyl-carrier protein]. Acyl-[acyl-carrier protein] + Malonyl-[acyl-carrier protein] <=> 3-Oxoacyl-[acyl-carrier protein] + CO2 + Acyl-carrier protein (R02768, EC 2.3.1.41). Catalysed by 3-oxoacyl-[acyl-carrier-protein] synthase I: BGP89_06060.
3-Oxoacyl-[acyl-carrier protein] <=> (3R)-3-Hydroxyacyl-[acyl-carrier protein]. (3R)-3-Hydroxyacyl-[acyl-carrier protein] + NADP+ <=> 3-Oxoacyl-[acyl-carrier protein] + NADPH + H+ (R02767, EC 1.1.1.100). Catalysed by 3-oxoacyl-[acyl-carrier protein] reductase: BGP89_06025.
(3R)-3-Hydroxyacyl-[acyl-carrier protein] <=> trans-2,3-Dehydroacyl-[acyl-carrier protein]. (3R)-3-Hydroxyacyl-[acyl-carrier protein] <=> trans-2,3-Dehydroacyl-[acyl-carrier protein] + H2O (R10208, EC 4.2.1.59). Catalysed by 3-hydroxyacyl-[acyl-carrier protein] dehydratase / trans-2-decenoyl-[acyl-carrier protein] isomerase: BGP89_01575.
Hexadecanoyl-[acp] + Malonyl-[acyl-carrier protein] => 3-Oxostearoyl-[acp]. Hexadecanoyl-[acp] + Malonyl-[acyl-carrier protein] <=> 3-Oxostearoyl-[acp] + Acyl-carrier protein + CO2 (R07762, EC 2.3.1.41). Catalysed by 3-oxoacyl-[acyl-carrier-protein] synthase I: BGP89_06060.
3-Oxostearoyl-[acp] <=> (3R)-3-Hydroxyoctadecanoyl-[acyl-carrier protein]. 3-Oxostearoyl-[acp] + NADPH + H+ <=> (3R)-3-Hydroxyoctadecanoyl-[acyl-carrier protein] + NADP+ (R07763, EC 1.1.1.100). Catalysed by 3-oxoacyl-[acyl-carrier protein] reductase: BGP89_06025.
trans-Dec-2-enoyl-[acp] <=> cis-Dec-3-enoyl-[acp] (R07639, EC 5.3.3.14). Catalysed by 3-hydroxyacyl-[acyl-carrier protein] dehydratase / trans-2-decenoyl-[acyl-carrier protein] isomerase: BGP89_01575.

Modules complete in this genome:
Fatty acid biosynthesis, elongation (M00083)
